Urea cycle in Mobilicoccus massiliensis DSM 29065
Subsystem of AGORA2 Mobilicoccus massiliensis DSM 29065, a genome-scale metabolic model of Mobilicoccus massiliensis DSM 29065, version 2.01. It holds 6 reactions and 11 genes.
Reactions are grouped by the subsystem they have in other AGORA2 strains.

1. N-acetylglutamate synthase (ACGS), EC 2.3.1.1
   Acetyl-CoA + L-glutamate -> N-acetyl-L-glutamate(2-) + CoA + H+  (cytoplasm)
   Genes: BN1197_RS09750 or BN1197_RS04500 or BN1197_RS07590 or BN1197_RS06765 or BN1197_RS02990 or BN1197_RS05040

2. Acetylornithine deacetylase, reversible (ACODAr), EC 3.5.1.14, 3.5.1.16
   N(2)-acetyl-L-ornithine + H2O <-> Acetate + Ornithine  (cytoplasm)
   Genes: BN1197_RS05610 or BN1197_RS13595

3. ornithine carbamoyltransferase (OCBT), EC 2.1.3.3
   Carbamoyl phosphate + Ornithine <-> L-citrulline + H+ + phosphate  (cytoplasm)
   Genes: BN1197_RS04985

4. N-acetyl-g-glutamyl-phosphate reductase (AGPR), EC 1.2.1.38
   2-acetamido-5-oxopentanoate + NADP+ + phosphate <-> N-acetyl-L-gamma-glutamyl phosphate(3-) + H+ + NADPH  (cytoplasm)
   Genes: BN1197_RS09740

5. L-Glutamate 5-Semialdehyde Dehydratase (Spontaneous) (G5SADs)
   L-Glutamate 5-semialdehyde -> 1-Pyrroline-5-carboxylate + H2O + H+  (cytoplasm)

6. Spermidine Synthase (SPMS), EC 2.5.1.16
   S-Adenosylmethioninamine + Putrescine -> 5-Methylthioadenosine + H+ + Spermidine  (cytoplasm)
   Genes: BN1197_RS07455

Genes: BN1197_RS09750, BN1197_RS04500, BN1197_RS07590, BN1197_RS06765, BN1197_RS02990, BN1197_RS05040, BN1197_RS05610, BN1197_RS13595, BN1197_RS09740, BN1197_RS04985, BN1197_RS07455